Organism: Rhodothalassium salexigens DSM 2132. Proteins placed by automatic annotation (unreviewed entries).

Sub-pathway: iminoaspartate from L-aspartate (oxidase route)
Step 1 of 1: L-aspartate oxidase (EC 1.4.3.16). Genes: EV659_103294 (A0A4R2PLC1)
  L-aspartate + O2 = iminosuccinate + H2O2 [RHEA:25876]

Sub-pathway: quinolinate from iminoaspartate
Step 1 of 1: quinolinate synthase (EC 2.5.1.72). Genes: nadA (EV659_102368, A0A4R2PQJ1)
  iminosuccinate + dihydroxyacetone phosphate = quinolinate + phosphate + 2 H2O + H(+) [RHEA:25888]

Sub-pathway: nicotinate D-ribonucleotide from quinolinate
Step 1 of 1: nicotinate-nucleotide diphosphorylase (carboxylating) (EC 2.4.2.19). Genes: EV659_104133 (A0A4R2PIH1)
  nicotinate beta-D-ribonucleotide + CO2 + diphosphate = quinolinate + 5-phospho-alpha-D-ribose 1-diphosphate + 2 H(+) [RHEA:12733]

Sub-pathway: deamido-NAD(+) from nicotinate D-ribonucleotide
Step 1 of 1: nicotinate-nucleotide adenylyltransferase (EC 2.7.7.18). Genes: nadD (EV659_103368, A0A4V2SPT7)
  nicotinate beta-D-ribonucleotide + ATP + H(+) = deamido-NAD(+) + diphosphate [RHEA:22860]

Sub-pathway: NAD(+) from deamido-NAD(+) (L-Gln route)
Step 1 of 1: NAD(+) synthase (glutamine-hydrolyzing) (EC 6.3.5.1). Genes: nadE (EV659_102282, A0A4R2PS23)
  deamido-NAD(+) + L-glutamine + ATP + H2O = L-glutamate + AMP + diphosphate + NAD(+) + H(+) [RHEA:24384]

Pathway: NAD(+) biosynthesis (cofactor biosynthesis) in Rhodothalassium salexigens DSM 2132.
